Organism: Corethrella appendiculata. Proteins placed by automatic annotation (unreviewed entries).

Other members. Genes: U5EV81, U5EXE7

Pathway: protein neddylation (protein modification) in Corethrella appendiculata.
